Other types of O-glycan biosynthesis - Microbacterium galbinum
KEGG pathway mgab00514
Organism: Microbacterium galbinum (Prokaryotes > Bacteria > Actinomycetota > Microbacterium)
Projected from a reference pathway through KEGG orthologs, so not all of it need apply to this organism.
Only part of this genome's gene assignments is listed here.
Class: Metabolism > Glycan biosynthesis and metabolism

Reactions:
- Dolichyl phosphate D-mannose + [Protein]-L-serine <=> Dolichyl phosphate + G13027 (R07620, EC 2.4.1.109). Catalysed by dolichyl-phosphate-mannose-protein mannosyltransferase: KV396_01430.
